Alanine, aspartate and glutamate metabolism - Rhodococcus coprophilus
KEGG pathway rcr00250
Organism: Rhodococcus coprophilus (Prokaryotes > Bacteria > Actinomycetota > Rhodococcus)
Derived from the reference map by orthology, which does not show that the pathway is active here.
Class: Metabolism > Amino acid metabolism

GABA (gamma-Aminobutyrate) shunt (module M00027, complete in this genome)
Step 1: L-Glutamate => 4-Aminobutanoate. L-Glutamate <=> 4-Aminobutanoate + CO2 (R00261, EC 4.1.1.15). Catalysed by glutamate decarboxylase: gadB (NCTC10994_03190).
Step 2: 4-Aminobutanoate <=> Succinate semialdehyde. 4-Aminobutanoate + 2-Oxoglutarate <=> Succinate semialdehyde + L-Glutamate (R01648, EC 2.6.1.19). Catalysed by 4-aminobutyrate aminotransferase: gabT2 (NCTC10994_02133); 4-aminobutyrate aminotransferase / (S)-3-amino-2-methylpropionate transaminase / 5-aminovalerate transaminase: puuE (NCTC10994_01292).
Step 3: Succinate semialdehyde => Succinate. Succinate semialdehyde + NAD+ + H2O <=> Succinate + NADH + H+ (R00713, EC 1.2.1.16). Catalysed by succinate-semialdehyde dehydrogenase / glutarate-semialdehyde dehydrogenase: gabD_1 (NCTC10994_01293), gabD_2 (NCTC10994_01705), gabD2 (NCTC10994_02535). Alternatively: Succinate semialdehyde + NADP+ + H2O <=> Succinate + NADPH + H+ (R00714, EC 1.2.1.16, 1.2.1.79). Catalysed by succinate-semialdehyde dehydrogenase / glutarate-semialdehyde dehydrogenase: gabD_1, gabD_2, gabD2.

Further reactions
  L-Glutamate <=> Ammonia + 2-Oxoglutarate. L-Glutamate + NAD+ + H2O <=> 2-Oxoglutarate + Ammonia + NADH + H+ (R00243, EC 1.4.1.2). Catalysed by glutamate dehydrogenase: gdhB_1 (NCTC10994_01092).
  L-Glutamate <=> Ammonia + 2-Oxoglutarate. L-Glutamate + NADP+ + H2O <=> 2-Oxoglutarate + Ammonia + NADPH + H+ (R00248, EC 1.4.1.13, 1.4.1.4). Catalysed by glutamate dehydrogenase (NADP+): gdhA (NCTC10994_01104); glutamate synthase (NADPH) large chain: gltB_3 (NCTC10994_01245), gltB_4 (NCTC10994_02565); glutamate synthase (NADPH) small chain: gltB1 (NCTC10994_02564).
  L-Glutamine + 2-Oxoglutarate => L-Glutamate. 2 L-Glutamate + NADP+ <=> L-Glutamine + 2-Oxoglutarate + NADPH + H+ (R00114, EC 1.4.1.13). Catalysed by glutamate synthase (NADPH) large chain: gltB_3, gltB_4; glutamate synthase (NADPH) small chain: gltB1.
  L-Glutamate => L-Glutamine. ATP + L-Glutamate + Ammonia <=> ADP + Orthophosphate + L-Glutamine (R00253, EC 6.3.1.2). Catalysed by glutamine synthetase: glnT (NCTC10994_01058), glnA2 (NCTC10994_04235), glnA1 (NCTC10994_04242).
  L-Glutamine => Ammonia + L-Glutamate. L-Glutamine + H2O <=> L-Glutamate + Ammonia (R00256, EC 3.5.1.2, 6.3.5.5). Catalysed by glutaminase: glsA1 (NCTC10994_02738); carbamoyl-phosphate synthase large subunit: carB_1 (NCTC10994_00652); carbamoyl-phosphate synthase small subunit: carA (NCTC10994_00653); phosphoribosylformylglycinamidine synthase subunit PurQ / glutaminase: purQ (NCTC10994_01963).
  L-Glutamine => Carbamoyl phosphate. 2 ATP + L-Glutamine + HCO3- + H2O <=> 2 ADP + Orthophosphate + L-Glutamate + Carbamoyl phosphate (R00575, EC 6.3.5.5). Catalysed by carbamoyl-phosphate synthase large subunit: carB_1; carbamoyl-phosphate synthase small subunit: carA.
  L-Glutamine => D-Glucosamine 6-phosphate. L-Glutamine + D-Fructose 6-phosphate <=> L-Glutamate + D-Glucosamine 6-phosphate (R00768, EC 2.6.1.16). Catalysed by glutamine---fructose-6-phosphate transaminase (isomerizing): glmS (NCTC10994_03775).
  L-Glutamine => 5-Phosphoribosylamine. 5-Phosphoribosylamine + Diphosphate + L-Glutamate <=> L-Glutamine + 5-Phospho-alpha-D-ribose 1-diphosphate + H2O (R01072, EC 2.4.2.14). Catalysed by amidophosphoribosyltransferase: purF_2 (NCTC10994_01952).
  (S)-1-Pyrroline-5-carboxylate <=> L-Glutamate. (S)-1-Pyrroline-5-carboxylate + NAD+ + 2 H2O <=> L-Glutamate + NADH + H+ (R00707, EC 1.2.1.88). Catalysed by RHH-type transcriptional regulator, proline utilization regulon repressor / proline dehydrogenase / delta 1-pyrroline-5-carboxylate dehydrogenase: putA (NCTC10994_03178).
  (S)-1-Pyrroline-5-carboxylate <=> L-Glutamate. (S)-1-Pyrroline-5-carboxylate + NADP+ + 2 H2O <=> L-Glutamate + NADPH + H+ (R00708, EC 1.2.1.88). Catalysed by RHH-type transcriptional regulator, proline utilization regulon repressor / proline dehydrogenase / delta 1-pyrroline-5-carboxylate dehydrogenase: putA.
  L-Alanine <=> Pyruvate. L-Alanine + 2-Oxoglutarate <=> Pyruvate + L-Glutamate (R00258, EC 2.6.1.2). Catalysed by alanine-synthesizing transaminase: NCTC10994_03259.
  L-Aspartate => Oxaloacetate. L-Aspartate + H2O + Oxygen <=> Oxaloacetate + Ammonia + Hydrogen peroxide (R00357, EC 1.4.3.16). Catalysed by L-aspartate oxidase: nadB (NCTC10994_00141).
  L-Aspartate <=> L-Asparagine. ATP + L-Aspartate + L-Glutamine + H2O <=> AMP + Diphosphate + L-Asparagine + L-Glutamate (R00578, EC 6.3.5.4). Catalysed by asparagine synthase (glutamine-hydrolysing): asn1 (NCTC10994_00002).
  L-Aspartate => N6-(1,2-Dicarboxyethyl)-AMP. GTP + IMP + L-Aspartate <=> GDP + Orthophosphate + N6-(1,2-Dicarboxyethyl)-AMP (R01135, EC 6.3.4.4). Catalysed by adenylosuccinate synthase: purA (NCTC10994_03382).
  N6-(1,2-Dicarboxyethyl)-AMP => Fumarate. N6-(1,2-Dicarboxyethyl)-AMP <=> Fumarate + AMP (R01083, EC 4.3.2.2). Catalysed by adenylosuccinate lyase: purB (NCTC10994_02005).
  L-Aspartate => N-Carbamoyl-L-aspartate. Carbamoyl phosphate + L-Aspartate <=> Orthophosphate + N-Carbamoyl-L-aspartate (R01397, EC 2.1.3.2). Catalysed by aspartate carbamoyltransferase catalytic subunit: pyrB (NCTC10994_00656).
  L-Aspartate => N-(L-Arginino)succinate. ATP + L-Citrulline + L-Aspartate <=> AMP + Diphosphate + N-(L-Arginino)succinate (R01954, EC 6.3.4.5). Catalysed by argininosuccinate synthase: argG (NCTC10994_00271).
  N-(L-Arginino)succinate => Fumarate. N-(L-Arginino)succinate <=> Fumarate + L-Arginine (R01086, EC 4.3.2.1). Catalysed by argininosuccinate lyase: argH (NCTC10994_00272).

Modules complete in this genome
  GABA (gamma-Aminobutyrate) shunt (M00027)
